# Methane metabolism - Thermus antranikianii
KEGG pathway tant00680
Organism: Thermus antranikianii (Prokaryotes > Bacteria > Deinococcota > Thermus)
The steps and any description are KEGG's general ones. This genome's genes are matched to them by orthology.
Class: Metabolism > Energy metabolism

Methane is metabolized principally by methanotrophs and methanogens in the global carbon cycle. Methanotrophs consume methane as the only source of carbon, while methanogens produce methane as a metabolic byproduct. Methylotrophs, which are microorganisms that can obtain energy for growth by oxidizing one-carbon compounds, such as methanol and methane, are situated between methanotrophs and methanogens. Methanogens can obtain energy for growth by converting a limited number of substrates to methane under anaerobic conditions. Three types of methanogenic pathways are known: CO2 to methane, methanol to methane, and acetate to methane. Methanogens use 2-mercaptoethanesulfonate (CoM; coenzyme M) as the terminal methyl carrier in methanogenesis and have four enzymes for CoM biosynthesis. Coenzyme B-Coenzyme M heterodisulfide reductase (Hdr), requiring for the final reaction steps of methanogenic pathway, is divided into two types: cytoplasmic HdrABC in most methanogens and membrane-bound HdrED in Methanosarcina species. In methanotrophs and methyltrophs methane is oxidized to form formaldehyde, which is at the diverging point for further oxidation to CO2 for energy source and assimilation for biosynthesis. There are three pathways that convert formaldehyde to C2 or C3 compounds: serine pathway, ribulose monophosphate pathway, and xylulose monophosphate pathway. The first two pathways are found in prokaryotes and the third is found in yeast. As a special case of methylotrophs, various amines can be used as carbon sources in trimethylamine metabolism.

## Formaldehyde assimilation, serine pathway (module M00346, partly present)
1) Glycine => L-Serine. 5,10-Methylenetetrahydrofolate + Glycine + H2O <=> Tetrahydrofolate + L-Serine (R00945, EC 2.1.2.1). Catalysed by glycine hydroxymethyltransferase: KNN15_02500.
2) L-Serine => Hydroxypyruvate. L-Serine + Glyoxylate <=> Hydroxypyruvate + Glycine (R00588, EC 2.6.1.45). Catalysed by alanine-glyoxylate transaminase / serine-glyoxylate transaminase / serine-pyruvate transaminase: KNN15_05895.
3) Hydroxypyruvate => D-Glycerate. Reaction R01388. No gene is listed for this step.
4) D-Glycerate => 2-Phospho-D-glycerate. D-Glycerate + ATP <=> 2-Phospho-D-glycerate + ADP (R08572, EC 2.7.1.165). Catalysed by glycerate 2-kinase: KNN15_07310.
5) 2-Phospho-D-glycerate <=> Phosphoenolpyruvate. 2-Phospho-D-glycerate <=> Phosphoenolpyruvate + H2O (R00658, EC 4.2.1.11). Catalysed by enolase 1/2/3: eno (KNN15_04140).
6) Phosphoenolpyruvate => Oxaloacetate. Orthophosphate + Oxaloacetate <=> H2O + Phosphoenolpyruvate + CO2 (R00345, EC 4.1.1.31). Catalysed by phosphoenolpyruvate carboxylase: KNN15_11710.
7) Oxaloacetate => (S)-Malate. (S)-Malate + NAD+ <=> Oxaloacetate + NADH + H+ (R00342, EC 1.1.1.37). Catalysed by malate dehydrogenase: KNN15_08515.
8) (S)-Malate => L-Malyl-CoA. Reaction R01256. No gene is listed for this step.
9) L-Malyl-CoA => Glyoxylate. Reaction R00473. No gene is listed for this step.
10) Glyoxylate => Glycine. Reaction R00588 (KNN15_05895), as in step 2 of module M00346.

## Serine biosynthesis, glycerate-3P => serine (module M00020, partly present)
1) 3-Phospho-D-glycerate => 3-Phosphonooxypyruvate. 3-Phospho-D-glycerate + NAD+ <=> 3-Phosphonooxypyruvate + NADH + H+ (R01513, EC 1.1.1.95). Catalysed by D-3-phosphoglycerate dehydrogenase / 2-oxoglutarate reductase: serA (KNN15_10255).
2) 3-Phosphonooxypyruvate => O-Phospho-L-serine. Reaction R04173. No gene is listed for this step.
3) O-Phospho-L-serine => L-Serine. O-Phospho-L-serine + H2O <=> L-Serine + Orthophosphate (R00582, EC 3.1.3.3). Catalysed by phosphoserine phosphatase: KNN15_03520.

## Formaldehyde assimilation, ribulose monophosphate pathway (module M00345, partly present)
1) D-Ribulose 5-phosphate + Formaldehyde => D-arabino-Hex-3-ulose 6-phosphate. Reaction R05338. No gene is listed for this step.
2) D-arabino-Hex-3-ulose 6-phosphate => D-Fructose 6-phosphate. Reaction R05339. No gene is listed for this step.
3) D-Fructose 6-phosphate => D-Fructose 1,6-bisphosphate. ATP + D-Fructose 6-phosphate <=> ADP + D-Fructose 1,6-bisphosphate (R00756, EC 2.7.1.11). Catalysed by 6-phosphofructokinase 1: pfkA (KNN15_04070).
4) D-Fructose 1,6-bisphosphate <=> D-Glyceraldehyde 3-phosphate. D-Fructose 1,6-bisphosphate <=> Glycerone phosphate + D-Glyceraldehyde 3-phosphate (R01068, EC 4.1.2.13). Catalysed by fructose 1,6-bisphosphate aldolase/phosphatase: fbp (KNN15_11025); fructose-bisphosphate aldolase, class II: fba (KNN15_01485), KNN15_01550.

## Further reactions
* Acetate <=> Acetyl-CoA. ATP + Acetate + CoA <=> AMP + Diphosphate + Acetyl-CoA (R00235, EC 6.2.1.1). Catalysed by acetyl-CoA synthetase: KNN15_08700, KNN15_08705, acs (KNN15_08710), KNN15_09290.
* (2R)-O-Phospho-3-sulfolactate => (2R)-3-Sulfolactate. (2R)-O-Phospho-3-sulfolactate + H2O <=> (2R)-3-Sulfolactate + Orthophosphate (R05789, EC 3.1.3.71). Catalysed by 2-phosphosulfolactate phosphatase: KNN15_07355.
* (2R)-3-Sulfolactate => 3-Sulfopyruvate. (2R)-3-Sulfolactate + NAD+ <=> 3-Sulfopyruvate + NADH + H+ (R07136, EC 1.1.1.37). Catalysed by malate dehydrogenase: KNN15_08515.
* D-Fructose 1,6-bisphosphate => D-Fructose 6-phosphate. D-Fructose 1,6-bisphosphate + H2O <=> D-Fructose 6-phosphate + Orthophosphate (R00762, EC 3.1.3.11). Catalysed by fructose 1,6-bisphosphate aldolase/phosphatase: fbp; fructose-1,6-bisphosphatase II: glpX (KNN15_00905), glpX (KNN15_01515).
* L-Serine => 5,10-Methylenetetrahydromethanopterin. L-Serine + 5,6,7,8-Tetrahydromethanopterin <=> 5,10-Methylenetetrahydromethanopterin + Glycine + H2O (R09099, EC 2.1.2.1). Catalysed by glycine hydroxymethyltransferase: KNN15_02500.
* 2-Phospho-D-glycerate <=> 3-Phospho-D-glycerate (R01518, EC 5.4.2.12). Catalysed by 2,3-bisphosphoglycerate-independent phosphoglycerate mutase: KNN15_01615.
* Pyruvate => Phosphoenolpyruvate. ATP + Pyruvate + H2O <=> AMP + Phosphoenolpyruvate + Orthophosphate (R00199, EC 2.7.9.2). Catalysed by pyruvate, water dikinase: ppsA (KNN15_02375).
* (R)-(Homo)2-citrate => cis-(Homo)2-aconitate. (R)-(Homo)2-citrate <=> cis-(Homo)2-aconitate + H2O (R10392, EC 4.2.1.114). Catalysed by methanogen homoaconitase large subunit: KNN15_05110; methanogen homoaconitase small subunit: KNN15_05115.
* cis-(Homo)2-aconitate => (-)-threo-Iso(homo)2-citrate. cis-(Homo)2-aconitate + H2O <=> (-)-threo-Iso(homo)2-citrate (R10393, EC 4.2.1.114). Catalysed by methanogen homoaconitase large subunit: KNN15_05110; methanogen homoaconitase small subunit: KNN15_05115.
* (R)-(Homo)3-citrate => cis-(Homo)3-aconitate. (R)-(Homo)3-citrate <=> cis-(Homo)3-aconitate + H2O (R10395, EC 4.2.1.114). Catalysed by methanogen homoaconitase large subunit: KNN15_05110; methanogen homoaconitase small subunit: KNN15_05115.
* cis-(Homo)3-aconitate => (-)-threo-Iso(homo)3-citrate. cis-(Homo)3-aconitate + H2O <=> (-)-threo-Iso(homo)3-citrate (R10396, EC 4.2.1.114). Catalysed by methanogen homoaconitase large subunit: KNN15_05110; methanogen homoaconitase small subunit: KNN15_05115.

## Compounds on the reference map, across all species
CO2; Pyruvate; Acetyl-CoA; Acetate; Oxaloacetate; Glycine; Glyoxylate; Formate; L-Serine; Formaldehyde; Phosphoenolpyruvate; L-Tyrosine; D-Fructose 6-phosphate; Tetrahydrofolate; Glycerone phosphate; D-Glyceraldehyde 3-phosphate; Methanol; 5,10-Methylenetetrahydrofolate; (S)-Malate; Hydroxypyruvate; Glycerone; 3-Phospho-D-glycerate; D-Ribulose 5-phosphate; Methylamine; Acetyl phosphate; D-Xylulose 5-phosphate; CO; D-Glycerate; 2-Oxoadipate; D-Fructose 1,6-bisphosphate; Tyramine; Dimethylamine; Trimethylamine; Sulfoacetaldehyde; 2-Phospho-D-glycerate; Methanofuran; Coenzyme F420; Formylmethanofuran; O-Phospho-L-serine; S-Formylglutathione; N-Methyl-L-glutamate; Reduced coenzyme F420; Trimethylamine N-oxide; 5,6,7,8-Tetrahydromethanopterin; 5-Formyl-5,6,7,8-tetrahydromethanopterin; Methane; 3-Phosphonooxypyruvate; Coenzyme M; 2-(Methylthio)ethanesulfonate; 5,10-Methenyltetrahydromethanopterin; L-Malyl-CoA; 5,10-Methylenetetrahydromethanopterin; 5-Methyl-5,6,7,8-tetrahydromethanopterin; Coenzyme B; 5-Amino-6-(1-D-ribitylamino)uracil; Coenzyme M 7-mercaptoheptanoylthreonine-phosphate heterodisulfide; 3-Sulfopyruvate; D-arabino-Hex-3-ulose 6-phosphate; (2R)-O-Phospho-3-sulfolactate; (2R)-3-Sulfolactate; S-(Hydroxymethyl)glutathione; (R)-(Homo)2-citrate; 2-Oxopimelate; 2-Oxosuberate; 7-Oxoheptanoic acid; 7-Mercaptoheptanoic acid; 7-Mercaptoheptanoylthreonine; (-)-threo-Iso(homo)2-citrate; (R)-(Homo)3-citrate; (-)-threo-Iso(homo)3-citrate; 5-Methyl-H4SPT; Tetrahydrosarcinapterin; Coenzyme F420-3; Coenzyme F420-1; Coenzyme F420-0; 7,8-Didemethyl-8-hydroxy-5-deazariboflavin; (2S)-Lactyl-2-diphospho-5'-guanosine; (2S)-2-Phospholactate; cis-(Homo)2-aconitate; cis-(Homo)3-aconitate; gamma-Glutamyltyramine; (5-Formylfuran-3-yl)methyl phosphate; [5-(Aminomethyl)furan-3-yl]methyl phosphate; [5-(Aminomethyl)furan-3-yl]methyl diphosphate; (4-{4-[2-(gamma-L-Glutamylamino)ethyl]phenoxymethyl}furan-2-yl)methanamine; 5-Amino-5-(4-hydroxybenzyl)-6-(D-ribitylimino)-5,6-dihydrouracil; Dehydro coenzyme F420-0; Enolpyruvoyl-2-diphospho-5'-guanosine

## Related pathways
* Glycolysis / Gluconeogenesis; Pentose phosphate pathway; Glycine, serine and threonine metabolism; Lysine biosynthesis; Glyoxylate and dicarboxylate metabolism; Other carbon fixation pathways; Riboflavin metabolism; Folate biosynthesis; Nitrogen metabolism; Sulfur metabolism
